Predicted complex BICD2-KIAA1958-NUMB-RPRM and others
Organism: Homo sapiens
Complex Portal accession: CPX-14480

Components:
1. NUMB (Protein numb homolog, UniProt P49757)
2. UNC5CL (UNC5C-like protein, UniProt Q8IV45)
3. KIAA1958 (Uncharacterized protein KIAA1958, UniProt Q8N8K9)
4. BICD2 (Protein bicaudal D homolog 2, UniProt Q8TD16)
5. RPRM (Protein reprimo, UniProt Q9NS64)

hu.MAP: huMAP3_14578.1
Evidence: machine learning method evidence used in automatic assertion (ECO:0008004)